Organism: Magnolia biondii
Source: MapMan bin assignment (PLAZA 5.0)

Genes assigned to this bin (2):
- MBI07_g11051_MAGBIO
- MBI08_g04930_MAGBIO

MapMan bin: Cell cycle organisation > DNA replication > telomere replication > telomerase ribonucleoprotein complex > associated component POT
Identifier: 13.2.5.1.2
Parent bin: Cell cycle organisation > DNA replication > telomere replication > telomerase ribonucleoprotein complex
